MapMan bin: Protein homeostasis > ubiquitin-proteasome system > ubiquitin-fold protein deconjugation > UFM deconjugation > UFM1-specific protease
Species: Vaccinium macrocarpon
Database: MapMan bin assignment (PLAZA 5.0)
Identifier: 19.2.3.4.1
Parent bin: Protein homeostasis > ubiquitin-proteasome system > ubiquitin-fold protein deconjugation > UFM deconjugation

Genes assigned to this bin (1):
- vmacro16696
